Organism: Zostera marina
Source: MapMan bin assignment (PLAZA 5.0)

Protein (2):
Zosma02g04070, Zosma03g36520

CCM maturation system (7):
Zosma01g39710 Zosma03g29070 Zosma05g03990 Zosma360g00190 Zosma372g00040 Zosma52g00220 Zosma52g00340

MapMan bin: Cellular respiration > oxidative phosphorylation > cytochrome c
Identifier: 2.4.4
Parent bin: Cellular respiration > oxidative phosphorylation
Child terms with annotated genes: Cellular respiration > oxidative phosphorylation > cytochrome c > cytochrome c protein (2); Cellular respiration > oxidative phosphorylation > cytochrome c > CCM cytochrome c maturation system (system I) (7)
